One subsystem of EMBL GEMs Desulfomicrobium escambiense DSM 10707, a genome-scale metabolic model of Desulfomicrobium escambiense DSM 10707: 9 reactions and 19 genes.
The model file names no subsystems; reactions are grouped by the subsystem or pathway that their identifiers have in BiGG, VMH, KEGG or MetaCyc, so a group may be only a fragment of its pathway.

- Cys-Gly + H2O -> L-Cysteine + Glycine in the cytosol. Alanyl aminopeptidase (cys-gly) (EC 3.4.13.18), encoded by WP_028577021.1 or WP_028578316.1.
- L-Cysteine + H2O -> Hydrogen sulfide + Ammonium + Pyruvate in the cytosol. Cysteine Desulfhydrase (EC 4.4.1.8), encoded by WP_051307207.1.
- O-Acetyl-L-serine + Hydrogen sulfide -> Acetate + L-Cysteine + H+ in the cytosol. Cysteine synthase (EC 2.5.1.65), encoded by WP_028576740.1 or WP_028577243.1 or WP_028577307.1.
- ATP + GTP + H2O + Sulfate -> Adenosine 5'-phosphosulfate + GDP + Phosphate + Diphosphate in the cytosol. Sulfate adenyltransferase (EC 2.7.7.4), encoded by WP_028578290.1 or (WP_028576330.1 and WP_028578531.1).
- Adenosine 5'-phosphosulfate + ATP -> ADP + H+ + 3'-Phosphoadenylyl sulfate in the cytosol. Adenylyl-sulfate kinase (EC 2.7.1.25), encoded by WP_028578109.1 or WP_028578219.1 or WP_051306911.1.
- 3'-Phosphoadenylyl sulfate + Reduced thioredoxin -> 2 H+ + Adenosine 3',5'-bisphosphate + Sulfite + Oxidized thioredoxin in the cytosol. Phosphoadenylyl-sulfate reductase (thioredoxin) (EC 1.8.4.8), encoded by WP_028577016.1 or WP_028577211.1 or WP_028578531.1.
- H2O + Adenosine 3',5'-bisphosphate -> AMP + Phosphate in the cytosol. 3',5'-bisphosphate nucleotidase (EC 3.1.3.7), encoded by WP_028577104.1 or WP_051307192.1.
- Acetyl-CoA + L-Serine <-> O-Acetyl-L-serine + CoA in the cytosol. Serine O-acetyltransferase (EC 2.3.1.30), encoded by WP_028577306.1 or WP_028578112.1.
- O-Acetyl-L-serine + Thiosulfate -> Acetate + S-Sulfo-L-cysteine in the cytosol. O-acetyl-L-serine sulfhydrylase (EC 2.5.1.47), encoded by WP_028576251.1.

Subsystem: Cysteine Metabolism